Nutrient uptake > nitrogen assimilation > nitrate uptake system > nitrate-CPK-NLP signalling network > transcription factor (NLP6/7)
Brachypodium distachyon, MapMan bin assignment (PLAZA 5.0)

Identifier: 25.1.2.4.2
Parent bin: Nutrient uptake > nitrogen assimilation > nitrate uptake system > nitrate-CPK-NLP signalling network

Genes assigned to this bin (1):
- LOC100844863 (protein NLP3)
